Organism: Rattus norvegicus (translated from human by orthology)

Regulation collected from pathway and interaction resources:
Signalling regulators without a cited paper, each activates [this gene product]: Pkd1 [Wang]
A0A0G2JSI8 regulates transcription of [this gene product] [HTRIdb; PMID 20610535]
Ctnnb1 induces transcription of [this gene product] [TFactS; PMID 15579438]

Target: Sfrp4
Identifier: G3V8G7